orange1.1g029507m.g targets (part 2 of 2)
Citrus sinensis, PlantRegMap

Method: promoter scan with the factor's binding motif, no further support

Genes with the motif in their promoter, continued:
orange1.1g039966m.g, orange1.1g047753m.g, orange1.1g045110m.g, orange1.1g044832m.g, orange1.1g016108m.g, orange1.1g045324m.g, orange1.1g043890m.g, orange1.1g027165m.g, orange1.1g019681m.g, orange1.1g007411m.g, orange1.1g028358m.g, orange1.1g045711m.g, orange1.1g044582m.g, orange1.1g032826m.g, orange1.1g041607m.g, orange1.1g006717m.g, orange1.1g041043m.g, orange1.1g047678m.g, orange1.1g040937m.g, orange1.1g031036m.g, orange1.1g035165m.g, orange1.1g035695m.g, orange1.1g033819m.g, orange1.1g035667m.g, orange1.1g010058m.g,
orange1.1g041596m.g, orange1.1g006214m.g, orange1.1g043078m.g, orange1.1g045565m.g, orange1.1g045017m.g, orange1.1g046001m.g, orange1.1g046370m.g, orange1.1g028569m.g, orange1.1g046343m.g, orange1.1g038229m.g, orange1.1g048504m.g, orange1.1g039216m.g, orange1.1g040225m.g, orange1.1g044180m.g, orange1.1g041633m.g, orange1.1g015364m.g, orange1.1g018620m.g, orange1.1g006181m.g, orange1.1g017810m.g, orange1.1g036917m.g, orange1.1g023143m.g, orange1.1g001663m.g, orange1.1g013676m.g, orange1.1g029074m.g, orange1.1g006508m.g,
orange1.1g048680m.g, orange1.1g036921m.g, orange1.1g040572m.g, orange1.1g019667m.g, orange1.1g009383m.g, orange1.1g043608m.g, orange1.1g045991m.g, orange1.1g048794m.g, orange1.1g027975m.g, orange1.1g041759m.g, orange1.1g017733m.g, orange1.1g040941m.g, orange1.1g037952m.g, orange1.1g047816m.g, orange1.1g036074m.g, orange1.1g001380m.g, orange1.1g021320m.g, orange1.1g046304m.g, orange1.1g045144m.g, orange1.1g038826m.g, orange1.1g043016m.g, orange1.1g019936m.g, orange1.1g044041m.g, orange1.1g009382m.g, orange1.1g016506m.g,
orange1.1g038852m.g, orange1.1g023298m.g, orange1.1g041599m.g, orange1.1g014340m.g, orange1.1g031044m.g, orange1.1g015735m.g, orange1.1g022913m.g, orange1.1g025615m.g, orange1.1g036283m.g, orange1.1g022386m.g, orange1.1g048511m.g, orange1.1g030511m.g, orange1.1g039811m.g, orange1.1g037960m.g, orange1.1g019737m.g, orange1.1g046379m.g, orange1.1g037626m.g, orange1.1g011991m.g, orange1.1g017629m.g, orange1.1g046451m.g, orange1.1g021704m.g, orange1.1g002260m.g, orange1.1g045712m.g, orange1.1g040506m.g, orange1.1g039487m.g,
orange1.1g011285m.g, orange1.1g043131m.g, orange1.1g034703m.g, orange1.1g014104m.g, orange1.1g023393m.g, orange1.1g009085m.g, orange1.1g005880m.g, orange1.1g002517m.g, orange1.1g009840m.g, orange1.1g046545m.g, orange1.1g002387m.g, orange1.1g032866m.g, orange1.1g038870m.g, orange1.1g023457m.g, orange1.1g036055m.g, orange1.1g043375m.g, orange1.1g017627m.g, orange1.1g009081m.g, orange1.1g046387m.g, orange1.1g000855m.g, orange1.1g029530m.g, orange1.1g010193m.g, orange1.1g028931m.g, orange1.1g046008m.g, orange1.1g019873m.g,
orange1.1g045563m.g, orange1.1g043150m.g, orange1.1g023614m.g, orange1.1g027099m.g, orange1.1g001374m.g, orange1.1g032019m.g, orange1.1g045840m.g, orange1.1g035993m.g, orange1.1g043998m.g, orange1.1g040513m.g, orange1.1g027358m.g, orange1.1g028364m.g, orange1.1g040086m.g, orange1.1g037798m.g, orange1.1g042859m.g, orange1.1g005927m.g, orange1.1g037451m.g, orange1.1g040456m.g, orange1.1g039969m.g, orange1.1g027945m.g, orange1.1g037142m.g, orange1.1g002540m.g, orange1.1g042457m.g, orange1.1g037151m.g, orange1.1g023845m.g,
orange1.1g012663m.g, orange1.1g040308m.g, orange1.1g010138m.g, orange1.1g027742m.g, orange1.1g045792m.g, orange1.1g031863m.g, orange1.1g020735m.g, orange1.1g012579m.g, orange1.1g016704m.g, orange1.1g042565m.g, orange1.1g034824m.g, orange1.1g024720m.g, orange1.1g020251m.g, orange1.1g017194m.g, orange1.1g041993m.g, orange1.1g029220m.g, orange1.1g032071m.g, orange1.1g012466m.g, orange1.1g045536m.g, orange1.1g030951m.g, orange1.1g047072m.g, orange1.1g047783m.g, orange1.1g014247m.g, orange1.1g010589m.g, orange1.1g007246m.g,
orange1.1g016420m.g, orange1.1g036884m.g, orange1.1g009709m.g, orange1.1g037996m.g, orange1.1g039398m.g, orange1.1g039050m.g, orange1.1g004476m.g, orange1.1g032843m.g, orange1.1g045021m.g, orange1.1g046219m.g, orange1.1g047363m.g, orange1.1g011012m.g, orange1.1g039703m.g, orange1.1g032181m.g, orange1.1g046347m.g, orange1.1g027944m.g, orange1.1g042033m.g, orange1.1g041511m.g, orange1.1g047042m.g, orange1.1g001013m.g, orange1.1g001010m.g, orange1.1g035646m.g, orange1.1g045230m.g, orange1.1g041244m.g, orange1.1g011093m.g,
orange1.1g035656m.g, orange1.1g030121m.g, orange1.1g010906m.g, orange1.1g028393m.g, orange1.1g039143m.g, orange1.1g036147m.g, orange1.1g041417m.g, orange1.1g039331m.g, orange1.1g006806m.g, orange1.1g033864m.g, orange1.1g005119m.g, orange1.1g044720m.g, orange1.1g045148m.g, orange1.1g007602m.g, orange1.1g016692m.g, orange1.1g040319m.g, orange1.1g020289m.g, orange1.1g047194m.g, orange1.1g021444m.g, orange1.1g037899m.g, orange1.1g025814m.g, orange1.1g025815m.g, orange1.1g021425m.g, orange1.1g001167m.g, orange1.1g003220m.g,
orange1.1g029587m.g, orange1.1g029824m.g, orange1.1g035702m.g, orange1.1g041288m.g, orange1.1g014496m.g, orange1.1g038640m.g, orange1.1g031226m.g, orange1.1g010092m.g, orange1.1g018449m.g, orange1.1g038710m.g, orange1.1g003759m.g, orange1.1g026272m.g, orange1.1g018097m.g, orange1.1g044311m.g, orange1.1g023573m.g, orange1.1g023212m.g, orange1.1g030422m.g, orange1.1g044248m.g, orange1.1g042171m.g, orange1.1g023284m.g, orange1.1g038246m.g, orange1.1g004279m.g, orange1.1g041264m.g, orange1.1g046132m.g, orange1.1g008287m.g,
orange1.1g047248m.g, orange1.1g015500m.g, orange1.1g039107m.g, orange1.1g044568m.g, orange1.1g039734m.g, orange1.1g039577m.g, orange1.1g035855m.g, orange1.1g020233m.g, orange1.1g029361m.g, orange1.1g035948m.g, orange1.1g025524m.g, orange1.1g001847m.g, orange1.1g030031m.g, orange1.1g046997m.g, orange1.1g041962m.g, orange1.1g011117m.g, orange1.1g003288m.g, orange1.1g010483m.g, orange1.1g007401m.g, orange1.1g001615m.g, orange1.1g002095m.g, orange1.1g002728m.g, orange1.1g019964m.g, orange1.1g040996m.g, orange1.1g031651m.g,
orange1.1g045910m.g, orange1.1g004938m.g, orange1.1g019869m.g, orange1.1g038942m.g, orange1.1g038672m.g, orange1.1g046616m.g, orange1.1g043720m.g, orange1.1g014092m.g, orange1.1g045000m.g, orange1.1g045355m.g, orange1.1g019339m.g, orange1.1g023717m.g, orange1.1g042083m.g, orange1.1g026421m.g, orange1.1g037943m.g, orange1.1g044318m.g, orange1.1g039893m.g, orange1.1g033540m.g, orange1.1g033947m.g, orange1.1g020679m.g, orange1.1g003857m.g, orange1.1g035399m.g, orange1.1g013697m.g, orange1.1g002678m.g, orange1.1g046631m.g,
orange1.1g021524m.g, orange1.1g033799m.g, orange1.1g048244m.g, orange1.1g008203m.g, orange1.1g019824m.g, orange1.1g000948m.g, orange1.1g037375m.g, orange1.1g046084m.g, orange1.1g026049m.g, orange1.1g000487m.g, orange1.1g003295m.g, orange1.1g038032m.g, orange1.1g015131m.g, orange1.1g045485m.g, orange1.1g045239m.g, orange1.1g031980m.g, orange1.1g040324m.g, orange1.1g007192m.g, orange1.1g040861m.g, orange1.1g031903m.g, orange1.1g048574m.g, orange1.1g039555m.g, orange1.1g035080m.g, orange1.1g038717m.g, orange1.1g040428m.g,
orange1.1g018223m.g, orange1.1g006083m.g, orange1.1g020273m.g, orange1.1g028183m.g, orange1.1g010219m.g, orange1.1g043807m.g, orange1.1g003863m.g, orange1.1g044409m.g, orange1.1g047608m.g, orange1.1g045732m.g, orange1.1g007132m.g, orange1.1g001104m.g, orange1.1g032326m.g, orange1.1g034400m.g, orange1.1g046833m.g, orange1.1g012251m.g, orange1.1g021751m.g, orange1.1g032404m.g, orange1.1g007512m.g, orange1.1g003720m.g, orange1.1g033016m.g, orange1.1g041913m.g, orange1.1g038114m.g, orange1.1g048229m.g, orange1.1g008185m.g,
orange1.1g042912m.g, orange1.1g036540m.g, orange1.1g034288m.g, orange1.1g000475m.g, orange1.1g048425m.g, orange1.1g005990m.g, orange1.1g032147m.g, orange1.1g033318m.g, orange1.1g018593m.g, orange1.1g014913m.g, orange1.1g032280m.g, orange1.1g046619m.g, orange1.1g011670m.g, orange1.1g005982m.g, orange1.1g007936m.g, orange1.1g020772m.g, orange1.1g045014m.g, orange1.1g040917m.g, orange1.1g034139m.g, orange1.1g020949m.g, orange1.1g030421m.g, orange1.1g040733m.g, orange1.1g045671m.g, orange1.1g015235m.g, orange1.1g019829m.g,
orange1.1g037820m.g, orange1.1g029067m.g, orange1.1g012095m.g, orange1.1g037318m.g, orange1.1g008401m.g, orange1.1g008548m.g, orange1.1g045621m.g, orange1.1g047397m.g, orange1.1g042215m.g, orange1.1g031407m.g, orange1.1g016521m.g, orange1.1g000195m.g, orange1.1g043514m.g, orange1.1g034165m.g, orange1.1g011325m.g, orange1.1g006427m.g, orange1.1g044872m.g, orange1.1g031507m.g, orange1.1g047989m.g, orange1.1g045779m.g, orange1.1g024768m.g, orange1.1g024592m.g, orange1.1g035163m.g, orange1.1g046581m.g, orange1.1g016574m.g,
orange1.1g037739m.g, orange1.1g001383m.g, orange1.1g017023m.g, orange1.1g026337m.g, orange1.1g017153m.g, orange1.1g022353m.g, orange1.1g018021m.g, orange1.1g041724m.g, orange1.1g036123m.g, orange1.1g027442m.g, orange1.1g041686m.g, orange1.1g027567m.g, orange1.1g038650m.g, orange1.1g038042m.g, orange1.1g033089m.g, orange1.1g042794m.g, orange1.1g019761m.g, orange1.1g019763m.g, orange1.1g048050m.g, orange1.1g009243m.g, orange1.1g036760m.g, orange1.1g043262m.g, orange1.1g038576m.g, orange1.1g032720m.g, orange1.1g037847m.g,
orange1.1g044642m.g, orange1.1g024584m.g, orange1.1g024893m.g, orange1.1g008631m.g, orange1.1g048391m.g, orange1.1g039779m.g, orange1.1g043756m.g, orange1.1g045654m.g, orange1.1g039118m.g, orange1.1g039027m.g, orange1.1g041667m.g, orange1.1g000210m.g, orange1.1g001297m.g, orange1.1g032187m.g, orange1.1g010166m.g, orange1.1g012511m.g, orange1.1g017185m.g, orange1.1g043454m.g, orange1.1g015424m.g, orange1.1g030689m.g, orange1.1g016365m.g, orange1.1g044537m.g, orange1.1g026351m.g, orange1.1g006290m.g, orange1.1g036089m.g,
orange1.1g048552m.g, orange1.1g022534m.g, orange1.1g012517m.g, orange1.1g043529m.g, orange1.1g000237m.g, orange1.1g040494m.g, orange1.1g005706m.g, orange1.1g048384m.g, orange1.1g019370m.g, orange1.1g007321m.g, orange1.1g000703m.g, orange1.1g047536m.g, orange1.1g024044m.g, orange1.1g007518m.g, orange1.1g043170m.g, orange1.1g001425m.g, orange1.1g007442m.g, orange1.1g010814m.g, orange1.1g026702m.g, orange1.1g048048m.g, orange1.1g021661m.g, orange1.1g047703m.g, orange1.1g040261m.g, orange1.1g016976m.g, orange1.1g041828m.g,
orange1.1g000103m.g, orange1.1g046743m.g, orange1.1g038669m.g, orange1.1g040119m.g, orange1.1g031182m.g, orange1.1g027605m.g, orange1.1g005528m.g, orange1.1g009432m.g, orange1.1g033189m.g, orange1.1g030784m.g, orange1.1g037367m.g, orange1.1g020491m.g, orange1.1g046511m.g, orange1.1g042990m.g, orange1.1g003203m.g, orange1.1g014195m.g, orange1.1g044376m.g, orange1.1g045255m.g, orange1.1g021667m.g, orange1.1g041564m.g, orange1.1g040173m.g, orange1.1g048098m.g, orange1.1g000809m.g, orange1.1g026388m.g, orange1.1g039581m.g,
orange1.1g041006m.g, orange1.1g046217m.g, orange1.1g043249m.g, orange1.1g044674m.g, orange1.1g004849m.g, orange1.1g039185m.g, orange1.1g037312m.g, orange1.1g016591m.g, orange1.1g015582m.g, orange1.1g022144m.g, orange1.1g010091m.g, orange1.1g040226m.g, orange1.1g047790m.g, orange1.1g023368m.g, orange1.1g004499m.g, orange1.1g043736m.g, orange1.1g037021m.g, orange1.1g009402m.g, orange1.1g004410m.g, orange1.1g036031m.g, orange1.1g039575m.g, orange1.1g032872m.g, orange1.1g036039m.g, orange1.1g021546m.g, orange1.1g046419m.g,
orange1.1g046660m.g, orange1.1g007248m.g, orange1.1g040175m.g, orange1.1g014174m.g, orange1.1g025382m.g, orange1.1g034448m.g, orange1.1g048199m.g, orange1.1g048249m.g, orange1.1g000616m.g, orange1.1g020964m.g, orange1.1g037990m.g, orange1.1g039619m.g, orange1.1g005932m.g, orange1.1g027044m.g, orange1.1g048314m.g, orange1.1g047684m.g, orange1.1g036104m.g, orange1.1g045656m.g, orange1.1g016688m.g, orange1.1g009774m.g, orange1.1g003534m.g, orange1.1g034796m.g, orange1.1g039448m.g, orange1.1g039929m.g, orange1.1g009986m.g,
orange1.1g046773m.g, orange1.1g008567m.g, orange1.1g016526m.g, orange1.1g032828m.g, orange1.1g015133m.g, orange1.1g015632m.g, orange1.1g001409m.g, orange1.1g018623m.g, orange1.1g045783m.g, orange1.1g014066m.g, orange1.1g029627m.g, orange1.1g007975m.g, orange1.1g018414m.g, orange1.1g045279m.g, orange1.1g002923m.g, orange1.1g039511m.g, orange1.1g040989m.g, orange1.1g045265m.g, orange1.1g041722m.g, orange1.1g033730m.g, orange1.1g008779m.g, orange1.1g032474m.g, orange1.1g001111m.g, orange1.1g046141m.g, orange1.1g040221m.g,
orange1.1g041580m.g, orange1.1g016076m.g, orange1.1g033517m.g, orange1.1g046105m.g, orange1.1g013727m.g, orange1.1g025401m.g, orange1.1g004713m.g, orange1.1g015648m.g, orange1.1g007014m.g, orange1.1g019608m.g, orange1.1g030152m.g, orange1.1g043392m.g, orange1.1g007881m.g, orange1.1g005318m.g, orange1.1g014150m.g, orange1.1g012147m.g, orange1.1g037392m.g, orange1.1g036865m.g, orange1.1g023202m.g, orange1.1g031225m.g, orange1.1g031181m.g, orange1.1g022270m.g, orange1.1g006405m.g, orange1.1g013752m.g, orange1.1g045652m.g,
orange1.1g026240m.g, orange1.1g035249m.g, orange1.1g033081m.g, orange1.1g044810m.g, orange1.1g025843m.g, orange1.1g041038m.g, orange1.1g016157m.g, orange1.1g035957m.g, orange1.1g043593m.g, orange1.1g000604m.g, orange1.1g028509m.g, orange1.1g012334m.g, orange1.1g046190m.g, orange1.1g012119m.g, orange1.1g034598m.g, orange1.1g047764m.g, orange1.1g035876m.g, orange1.1g035861m.g, orange1.1g020657m.g, orange1.1g037673m.g, orange1.1g042490m.g, orange1.1g048793m.g, orange1.1g004377m.g, orange1.1g044627m.g, orange1.1g002207m.g,
orange1.1g019254m.g, orange1.1g031340m.g, orange1.1g038180m.g, orange1.1g004115m.g, orange1.1g040357m.g, orange1.1g038542m.g, orange1.1g042598m.g, orange1.1g047732m.g, orange1.1g013957m.g, orange1.1g010456m.g, orange1.1g023138m.g, orange1.1g044930m.g, orange1.1g014222m.g, orange1.1g047953m.g, orange1.1g020220m.g, orange1.1g043332m.g, orange1.1g029197m.g, orange1.1g036666m.g, orange1.1g008127m.g, orange1.1g027937m.g, orange1.1g023342m.g, orange1.1g020877m.g, orange1.1g028145m.g, orange1.1g038362m.g, orange1.1g021359m.g,
orange1.1g005443m.g, orange1.1g002636m.g, orange1.1g048822m.g, orange1.1g036081m.g, orange1.1g001876m.g, orange1.1g038087m.g, orange1.1g037255m.g, orange1.1g038708m.g, orange1.1g037895m.g, orange1.1g010995m.g, orange1.1g023919m.g, orange1.1g044689m.g, orange1.1g001984m.g, orange1.1g031612m.g, orange1.1g041188m.g, orange1.1g001942m.g, orange1.1g039484m.g, orange1.1g046746m.g, orange1.1g044480m.g, orange1.1g029853m.g, orange1.1g019960m.g, orange1.1g044593m.g, orange1.1g018282m.g, orange1.1g025542m.g, orange1.1g002259m.g,
orange1.1g046691m.g, orange1.1g038510m.g, orange1.1g041242m.g, orange1.1g048580m.g, orange1.1g035871m.g, orange1.1g023188m.g, orange1.1g038487m.g, orange1.1g044838m.g, orange1.1g025251m.g, orange1.1g042813m.g, orange1.1g022238m.g, orange1.1g035342m.g, orange1.1g007800m.g, orange1.1g011345m.g, orange1.1g036852m.g, orange1.1g011770m.g, orange1.1g011805m.g, orange1.1g048355m.g, orange1.1g043792m.g, orange1.1g019935m.g, orange1.1g035678m.g, orange1.1g042898m.g, orange1.1g014516m.g, orange1.1g003632m.g, orange1.1g048188m.g,
orange1.1g019444m.g, orange1.1g034134m.g, orange1.1g035711m.g, orange1.1g014412m.g, orange1.1g003674m.g, orange1.1g037800m.g, orange1.1g036938m.g, orange1.1g048057m.g, orange1.1g003864m.g, orange1.1g037470m.g, orange1.1g036712m.g, orange1.1g047083m.g, orange1.1g024517m.g, orange1.1g038405m.g, orange1.1g022829m.g, orange1.1g018007m.g, orange1.1g015454m.g, orange1.1g017361m.g, orange1.1g004107m.g, orange1.1g011390m.g, orange1.1g036421m.g, orange1.1g007799m.g, orange1.1g003266m.g, orange1.1g014438m.g, orange1.1g008161m.g,
orange1.1g041720m.g, orange1.1g016176m.g, orange1.1g045488m.g, orange1.1g018495m.g, orange1.1g036067m.g, orange1.1g009995m.g, orange1.1g044040m.g, orange1.1g014330m.g, orange1.1g010472m.g, orange1.1g013274m.g, orange1.1g008942m.g, orange1.1g046783m.g, orange1.1g019533m.g, orange1.1g043418m.g, orange1.1g042071m.g, orange1.1g038316m.g, orange1.1g032694m.g, orange1.1g044471m.g, orange1.1g023295m.g, orange1.1g037238m.g, orange1.1g040568m.g, orange1.1g004403m.g, orange1.1g039954m.g, orange1.1g005351m.g, orange1.1g006559m.g,
orange1.1g011373m.g, orange1.1g023151m.g, orange1.1g015985m.g, orange1.1g016851m.g, orange1.1g041385m.g, orange1.1g012745m.g, orange1.1g035114m.g, orange1.1g018770m.g, orange1.1g035503m.g, orange1.1g024547m.g, orange1.1g048702m.g, orange1.1g046459m.g, orange1.1g027328m.g, orange1.1g046311m.g, orange1.1g042999m.g, orange1.1g046979m.g, orange1.1g041017m.g, orange1.1g028743m.g, orange1.1g029811m.g, orange1.1g043366m.g, orange1.1g034429m.g, orange1.1g019235m.g, orange1.1g044025m.g, orange1.1g042654m.g, orange1.1g017955m.g,
orange1.1g028405m.g, orange1.1g043272m.g, orange1.1g040660m.g, orange1.1g000057m.g, orange1.1g040905m.g, orange1.1g035453m.g, orange1.1g040744m.g, orange1.1g019748m.g, orange1.1g044274m.g, orange1.1g004032m.g, orange1.1g027552m.g, orange1.1g039538m.g, orange1.1g032124m.g, orange1.1g046025m.g, orange1.1g034994m.g, orange1.1g039694m.g, orange1.1g042449m.g, orange1.1g006927m.g, orange1.1g006196m.g, orange1.1g045213m.g, orange1.1g002290m.g, orange1.1g004359m.g, orange1.1g035262m.g, orange1.1g026432m.g, orange1.1g042307m.g,
orange1.1g012038m.g, orange1.1g045250m.g, orange1.1g040453m.g, orange1.1g045921m.g, orange1.1g013021m.g, orange1.1g020465m.g, orange1.1g032673m.g, orange1.1g041775m.g, orange1.1g034729m.g, orange1.1g048546m.g, orange1.1g035138m.g, orange1.1g044889m.g, orange1.1g008637m.g, orange1.1g009424m.g, orange1.1g048346m.g, orange1.1g039994m.g, orange1.1g018146m.g, orange1.1g009582m.g, orange1.1g037528m.g, orange1.1g029183m.g, orange1.1g013626m.g, orange1.1g003082m.g, orange1.1g045256m.g, orange1.1g002466m.g, orange1.1g039696m.g,
orange1.1g019887m.g, orange1.1g037047m.g, orange1.1g029683m.g, orange1.1g037050m.g, orange1.1g045828m.g, orange1.1g029608m.g, orange1.1g015533m.g, orange1.1g042515m.g, orange1.1g011201m.g, orange1.1g038730m.g, orange1.1g009366m.g, orange1.1g035720m.g, orange1.1g046633m.g, orange1.1g009360m.g, orange1.1g014044m.g, orange1.1g022217m.g, orange1.1g048452m.g, orange1.1g001118m.g, orange1.1g024620m.g, orange1.1g036940m.g, orange1.1g043492m.g, orange1.1g036042m.g, orange1.1g005793m.g, orange1.1g015673m.g, orange1.1g039100m.g,
orange1.1g034792m.g, orange1.1g038643m.g, orange1.1g006789m.g, orange1.1g036986m.g, orange1.1g043847m.g, orange1.1g034159m.g, orange1.1g018689m.g, orange1.1g044730m.g, orange1.1g048490m.g, orange1.1g038972m.g, orange1.1g022859m.g, orange1.1g027922m.g, orange1.1g043177m.g, orange1.1g044963m.g, orange1.1g028060m.g, orange1.1g039295m.g, orange1.1g040090m.g, orange1.1g037288m.g, orange1.1g036407m.g, orange1.1g038258m.g, orange1.1g003415m.g, orange1.1g030665m.g, orange1.1g045723m.g, orange1.1g035435m.g, orange1.1g015416m.g,
orange1.1g037272m.g, orange1.1g033901m.g, orange1.1g039247m.g, orange1.1g029191m.g, orange1.1g038118m.g, orange1.1g010574m.g, orange1.1g001034m.g, orange1.1g024389m.g, orange1.1g035683m.g, orange1.1g013841m.g, orange1.1g046538m.g, orange1.1g034351m.g, orange1.1g004007m.g, orange1.1g018821m.g, orange1.1g024948m.g, orange1.1g037515m.g, orange1.1g048257m.g, orange1.1g011572m.g, orange1.1g036246m.g, orange1.1g048770m.g, orange1.1g045480m.g, orange1.1g023910m.g, orange1.1g037068m.g, orange1.1g041957m.g, orange1.1g044637m.g,
orange1.1g012689m.g, orange1.1g042138m.g, orange1.1g048599m.g, orange1.1g033663m.g, orange1.1g015720m.g, orange1.1g021710m.g, orange1.1g036474m.g, orange1.1g019841m.g, orange1.1g026345m.g, orange1.1g047277m.g, orange1.1g016330m.g, orange1.1g048317m.g, orange1.1g022374m.g, orange1.1g018422m.g, orange1.1g040718m.g, orange1.1g008882m.g, orange1.1g004600m.g, orange1.1g005307m.g, orange1.1g029869m.g, orange1.1g014982m.g, orange1.1g013565m.g, orange1.1g028071m.g, orange1.1g002976m.g, orange1.1g036568m.g, orange1.1g036829m.g,
orange1.1g008621m.g, orange1.1g040848m.g, orange1.1g029174m.g, orange1.1g003352m.g, orange1.1g048426m.g, orange1.1g047055m.g, orange1.1g029264m.g, orange1.1g037290m.g, orange1.1g002941m.g, orange1.1g038216m.g, orange1.1g042406m.g, orange1.1g042844m.g, orange1.1g029745m.g, orange1.1g013534m.g, orange1.1g016753m.g, orange1.1g026184m.g, orange1.1g042539m.g, orange1.1g015269m.g, orange1.1g030763m.g, orange1.1g040756m.g, orange1.1g009347m.g, orange1.1g037152m.g, orange1.1g048616m.g, orange1.1g043411m.g, orange1.1g007208m.g,
orange1.1g040386m.g, orange1.1g045762m.g, orange1.1g003354m.g, orange1.1g003752m.g, orange1.1g002208m.g, orange1.1g037552m.g, orange1.1g008468m.g, orange1.1g026952m.g, orange1.1g037279m.g, orange1.1g044463m.g, orange1.1g048172m.g, orange1.1g042773m.g, orange1.1g041221m.g, orange1.1g006637m.g, orange1.1g017571m.g, orange1.1g044684m.g, orange1.1g008827m.g, orange1.1g007852m.g, orange1.1g038124m.g, orange1.1g022551m.g, orange1.1g032796m.g, orange1.1g044670m.g, orange1.1g040810m.g, orange1.1g004560m.g, orange1.1g045799m.g,
orange1.1g042627m.g, orange1.1g009184m.g, orange1.1g044031m.g, orange1.1g043032m.g, orange1.1g043106m.g, orange1.1g034223m.g, orange1.1g040143m.g, orange1.1g023679m.g, orange1.1g007296m.g, orange1.1g008728m.g, orange1.1g040327m.g, orange1.1g031301m.g, orange1.1g012309m.g, orange1.1g046623m.g, orange1.1g032103m.g, orange1.1g041589m.g, orange1.1g029809m.g, orange1.1g038033m.g, orange1.1g011685m.g, orange1.1g013184m.g, orange1.1g025753m.g, orange1.1g032469m.g, orange1.1g016635m.g, orange1.1g045622m.g, orange1.1g046864m.g,
orange1.1g019250m.g, orange1.1g024387m.g, orange1.1g012540m.g, orange1.1g009657m.g, orange1.1g048642m.g, orange1.1g033472m.g, orange1.1g038352m.g, orange1.1g030501m.g, orange1.1g046867m.g, orange1.1g046091m.g, orange1.1g018669m.g, orange1.1g012088m.g, orange1.1g028051m.g, orange1.1g010577m.g, orange1.1g042544m.g, orange1.1g016474m.g, orange1.1g041196m.g, orange1.1g043341m.g, orange1.1g034725m.g, orange1.1g038722m.g, orange1.1g019775m.g, orange1.1g040287m.g, orange1.1g044704m.g, orange1.1g034276m.g, orange1.1g047150m.g,
orange1.1g003630m.g, orange1.1g006031m.g, orange1.1g004330m.g, orange1.1g012200m.g, orange1.1g043995m.g, orange1.1g015513m.g, orange1.1g001061m.g, orange1.1g001123m.g, orange1.1g020109m.g, orange1.1g025311m.g, orange1.1g039604m.g, orange1.1g043163m.g, orange1.1g023080m.g, orange1.1g032066m.g, orange1.1g017448m.g, orange1.1g031430m.g, orange1.1g001744m.g, orange1.1g045617m.g, orange1.1g006989m.g, orange1.1g031361m.g, orange1.1g009728m.g, orange1.1g045916m.g, orange1.1g047514m.g, orange1.1g002030m.g, orange1.1g046420m.g,
orange1.1g024656m.g, orange1.1g015813m.g
